Type IV secretion system in Intestinimonas butyriciproducens AF211

Genome GCF_001454945.1 (Clostridia); 2 of 18 orthologous groups present.

- VirB4, Type IV secretion system ATPase VirB4 (COG3451): IB211_RS00265 (WP_058116720.1, 1020 aa), IB211_RS05690 (WP_242857445.1, 587 aa), IB211_RS13195 (WP_242857455.1, 918 aa), IB211_RS13315 (WP_058118383.1, 798 aa)
- VirD4, Type IV secretion/DNA transfer system ATPase VirD4/TraG/TraD (COG3505): IB211_RS00285 (WP_147586230.1, 639 aa), IB211_RS05200 (WP_242857442.1, 621 aa), IB211_RS05735 (WP_082636170.1, 602 aa), IB211_RS13060 (WP_058118364.1, 623 aa), IB211_RS13340 (WP_058118387.1, 594 aa)
Not found in this genome: VirB1 (COG6031), VirB2 (COG3838), VirB3 (COG3702), VirB5 (COG6032), VirB6 (COG3704), VirB7 (COG6033), VirB8 (COG3736), VirB9 (COG3504), VirB10 (COG2948), VirB11 (COG0630), VirD2 (COG3843), VirJ (COG3946), TraF (COG4959), TrbD (COG5268), TrbF (COG3701), TrbL (COG3846)
